L-proline degradation into L-glutamate in Marinactinospora thermotolerans DSM 45154

Class: Amino-acid degradation. Proteins placed by automatic annotation (unreviewed entries).

Sub-pathway: L-glutamate from L-proline
Step 1 of 2: proline dehydrogenase (EC 1.5.5.2). Genes: SAMN02745673_04167 (A0A1T4SYQ4)
  L-proline + a quinone = (S)-1-pyrroline-5-carboxylate + a quinol + H(+) [RHEA:23784]
Step 2 of 2: L-glutamate gamma-semialdehyde dehydrogenase (EC 1.2.1.88). Genes: SAMN02745673_04168 (A0A1T4SYG6)
  L-glutamate 5-semialdehyde + NAD(+) + H2O = L-glutamate + NADH + 2 H(+) [RHEA:30235]
